Clusters of the STRING functional association network
Organism: Pantoea vagans
Each line gives the genes, then the name.

ALV91240.1, ALV91242.1, ALV91243.1, ALV91244.1, ALV91245.1, ALV91279.1, ALV91280.1, ALV91281.1, sbcB, ALV91782.1, ALV94316.1, cmoB, cmoA, ALV91979.1, minE, minD, minC, ALV92067.1, ALV92068.1, ALV92069.1, rdgC, ALV93238.1 -> Mostly uncharacterized, incl. Regulation of cell cycle, and tRNA wobble uridine modification
ALV91279.1, ALV91280.1, ALV91281.1, sbcB, ALV91782.1, ALV94316.1, minE, minD, minC, ALV92067.1, ALV92068.1, ALV92069.1, rdgC -> Mixed, incl. Regulation of cell cycle, and ATPase inhibitor activity
minE, minD, minC, ALV92067.1, ALV92068.1, ALV92069.1 -> Mixed, incl. Regulation of cell cycle, and Fumarylacetoacetate (FAA) hydrolase family
ALV91240.1, cmoB, cmoA, ALV91979.1, ALV93238.1 -> tRNA wobble uridine modification, and AMP nucleosidase activity
ALV90776.1, tusD, ALV90778.1, ALV90779.1, ALV91638.1, htpX, pntA, pntB, ALV92658.1, nudJ, mnmA, hflD, ALV92665.1, yccA, ALV92782.1, ALV92929.1, ALV93599.1 -> Mixed, incl. Sulfur relay system, and NAD(P)+ transhydrogenase activity
ALV92658.1, nudJ, mnmA, hflD, ALV92665.1 -> Mixed, incl. Asparagine synthase, and 2-oxoglutarate-dependent dioxygenase activity
ALV90776.1, tusD, ALV90778.1, ALV90779.1, ALV92782.1 -> DsrE/DsrF-like family, and tRNA wobble position uridine thiolation
ALV94267.1, ALV90743.1, ALV90758.1, ALV90904.1, ALV90925.1, ALV90926.1, ALV90927.1, ALV90928.1, ALV91117.1, ALV91215.1, ALV91235.1, ALV91471.1, ALV91667.1, ALV91941.1, ALV91998.1, ALV91999.1, ALV94330.1, ALV92000.1, ALV94331.1, ALV92058.1, ALV92081.1, ALV92192.1, ALV92235.1, ALV92236.1, ALV92403.1, ALV92544.1, ALV92550.1, ALV92646.1, ALV92720.1, bssS, ALV92764.1, ALV92792.1, ompX, ALV93043.1, ALV93149.1, ALV93159.1, hha, ALV93181.1, ampG, ALV93334.1, ALV93398.1, ALV93409.1, ALV93436.1, ALV93460.1, ALV94425.1, ALV93689.1, ALV93775.1, ALV93843.1, ALV93963.1, ALV94075.1, ALV94441.1, cpxP, ALV94203.1, ALV94205.1 -> Mixed, incl. Signal, and Cell aggregation
ALV90743.1, ALV90758.1, ALV90904.1, ALV91117.1, ALV91471.1, ALV91667.1, ALV91941.1, ALV92058.1, ALV92081.1, ALV92192.1, ALV92235.1, ALV92236.1, ALV92403.1, ALV92544.1, ALV92720.1, bssS, ALV92764.1, ALV92792.1, ALV93043.1, ALV93149.1, ALV93159.1, hha, ALV93334.1, ALV93398.1, ALV93409.1, ALV93436.1, ALV93460.1, ALV93689.1, ALV93775.1, ALV93843.1, ALV93963.1, ALV94075.1, ALV94441.1, cpxP, ALV94203.1, ALV94205.1 -> Mostly uncharacterized, incl. Cell aggregation, and Cytokinetic process
ALV90743.1, ALV90758.1, ALV91117.1, ALV91471.1, ALV91667.1, ALV91941.1, ALV92058.1, ALV92192.1, ALV92235.1, ALV92236.1, ALV92403.1, ALV92544.1, ALV92720.1, bssS, ALV92764.1, ALV93043.1, ALV93149.1, ALV93159.1, hha, ALV93334.1, ALV93398.1, ALV93409.1, ALV93436.1, ALV93689.1, ALV93775.1, ALV93843.1, ALV93963.1, ALV94075.1, ALV94441.1, cpxP, ALV94205.1 -> Mostly uncharacterized, incl. Cell aggregation, and DNA-templated DNA replication
ALV90743.1, ALV91667.1, ALV91941.1, ALV92192.1, ALV92403.1, bssS, ALV92764.1, ALV93149.1, ALV93159.1, hha, ALV93436.1, ALV93689.1, cpxP, ALV94205.1 -> Mixed, incl. Cell aggregation, and LTXXQ motif family protein
ALV91667.1, ALV92192.1, ALV92764.1, ALV93689.1, ALV94205.1 -> Signal
ALV92403.1, bssS, ALV93159.1, hha, ALV93436.1 -> Cell aggregation, and Transcription regulator complex
ALV90758.1, ALV91117.1, ALV91471.1, ALV92058.1, ALV92544.1, ALV92720.1, ALV93043.1, ALV93398.1, ALV93409.1, ALV93963.1, ALV94075.1, ALV94441.1 -> Mostly uncharacterized, incl. Peptidase M16 inactive domain, and Galacturonate catabolic process
ALV91117.1, ALV91471.1, ALV92058.1, ALV92544.1, ALV92720.1, ALV93963.1 -> Mixed, incl. Peptidase M16 inactive domain, and Cell aggregation
tyrS, pheT, pheS, infC, thrS -> phenylalanyl-tRNA aminoacylation, and tRNA synthetases class I (W and Y)
ALV94267.1, ALV90925.1, ALV90926.1, ALV90927.1, ALV90928.1, ALV91215.1, ALV91235.1, ALV91998.1, ALV91999.1, ALV94330.1, ALV92000.1, ALV94331.1, ALV92550.1, ALV92646.1, ompX, ALV94425.1 -> Mixed, incl. Bacterial protein of unknown function (DUF903), and Copper ion transport
ALV94267.1, ALV90925.1, ALV90926.1, ALV90927.1, ALV90928.1, ALV91215.1, ALV91235.1, ALV92550.1, ALV92646.1, ompX, ALV94425.1 -> Mixed, incl. Bacterial protein of unknown function (DUF903), and Protein of unknown function (DUF1090)
ALV91215.1, ALV91235.1, ALV92550.1, ompX, ALV94425.1 -> Bacterial protein of unknown function (DUF903), and Outer membrane protein beta-barrel domain
ALV90925.1, ALV90926.1, ALV90927.1, ALV90928.1, ALV92646.1 -> Mixed, incl. Protein of unknown function (DUF1090), and Bacterial protein of unknown function (DUF903)
ALV91998.1, ALV91999.1, ALV94330.1, ALV92000.1, ALV94331.1 -> Copper ion transport, and Nuclear protein-containing complex
uspB, ALV90855.1, ALV90856.1, ALV90857.1, ALV90873.1, ALV90885.1, ALV91463.1, ALV91971.1, ALV91996.1, ALV92154.1, ALV92185.1, ALV92222.1, ALV92406.1, ALV92474.1, ALV92475.1, ALV92490.1, ALV92554.1, ALV92860.1, ALV93020.1, ALV93068.1, ALV93171.1, ALV93566.1, ALV93696.1, ALV93799.1, ALV93836.1, ALV93990.1, wecH -> Mostly uncharacterized, incl. Cellular response to acidic pH, and Response to organic substance
ALV90855.1, ALV90856.1, ALV90857.1, ALV91463.1, ALV91996.1, ALV92154.1, ALV92185.1, ALV92222.1, ALV92406.1, ALV92490.1, ALV92554.1, ALV93566.1, ALV93990.1, wecH -> Mixed, incl. Cellular response to acidic pH, and LTXXQ motif family protein
ALV91463.1, ALV92154.1, ALV93566.1, ALV93990.1, wecH -> Mixed, incl. Protein of unknown function (DUF1176), and Sulfatase
ALV90856.1, ALV90857.1, ALV92185.1, ALV92222.1, ALV92406.1 -> Cellular response to acidic pH, and Serine protease
uspB, ALV90873.1, ALV90885.1, ALV91971.1, ALV92474.1, ALV92475.1, ALV92860.1, ALV93020.1, ALV93068.1, ALV93171.1, ALV93696.1, ALV93799.1, ALV93836.1 -> Mixed, incl. Positive regulation of RNA biosynthetic process, and Response to alcohol
ALV92474.1, ALV92475.1, ALV92860.1, ALV93068.1, ALV93171.1, ALV93696.1, ALV93836.1 -> Mixed, incl. Sugar transport-related sRNA regulator N-term, and Positive regulation of cellular component organization
uspB, ALV90873.1, ALV90885.1, ALV91971.1, ALV93020.1, ALV93799.1 -> Mixed, incl. Response to alcohol, and Septum digestion after cytokinesis
nagZ, ALV92677.1, lpoB, ALV92679.1, ALV92680.1 -> Mixed, incl. Hexosaminidase activity, and Alanine catabolic process
aaeX, aaeA, aaeB, gabD, ALV90854.1 -> Mixed, incl. Fusaric acid resistance protein-like, and Barrel-sandwich domain of CusB or HlyD membrane-fusion
tsgA, ALV91783.1, ALV91952.1, ALV92541.1, ALV94009.1 -> Mixed, incl. Anion:anion antiporter activity, and Fusaric acid resistance protein-like
ALV90686.1, ALV90889.1, ALV90890.1, ALV91450.1, ALV94309.1, ALV91652.1, ALV91730.1, msbB, ALV92102.1, ALV92133.1, ALV92515.1, ALV92559.1, ALV92675.1, helD, matP, ALV92795.1, zapC, ALV92815.1, mukB, mukE, mukF, cmoM, ALV92823.1, ALV92896.1, ALV93291.1, crl, frsA, ALV93346.1, ALV93347.1, ALV93371.1, ALV93547.1, ALV93682.1, zapB -> Mixed, incl. Gram-negative porin, and Nucleoid
ALV90686.1, ALV90889.1, ALV90890.1, ALV91450.1, ALV94309.1, ALV91652.1, ALV91730.1, msbB, ALV92102.1, ALV92133.1, ALV92515.1, ALV92559.1, ALV92675.1, helD, zapC, ALV92815.1, ALV92896.1, ALV93291.1, crl, frsA, ALV93346.1, ALV93347.1, ALV93371.1, ALV93547.1, ALV93682.1, zapB -> Mixed, incl. Gram-negative porin, and Structural constituent of chromatin
ALV90686.1, ALV91450.1, ALV91652.1, ALV91730.1, msbB, ALV92559.1, helD, ALV92815.1, ALV93291.1, ALV93547.1, ALV93682.1, zapB -> Mixed, incl. Gram-negative porin, and AAA domain
ALV90686.1, ALV91450.1, ALV91652.1, helD, ALV92815.1, ALV93547.1, zapB -> Mixed, incl. Gram-negative porin, and AAA domain
ALV90889.1, ALV90890.1, ALV94309.1, ALV92102.1, ALV92133.1, ALV92515.1, ALV92675.1, zapC, crl, frsA, ALV93371.1 -> Mostly uncharacterized, incl. Uncharacterised protein family (UPF0227), and Cellular response to phosphate starvation
ALV92133.1, ALV92675.1, zapC, crl, frsA -> Mixed, incl. Uncharacterised protein family (UPF0227), and Toluene degradation
ffh, rluD, ALV91315.1, der, ALV92129.1, cmk, obgE, ftsY, trmE, yidC, rnpA, gidB, mnmG, engB, gmk -> Mixed, incl. GTP-binding, and rRNA pseudouridine synthesis
mukB, mukE, mukF, cmoM, ALV92823.1 -> Chromosome partition, and ubiE/COQ5 methyltransferase family
ffh, rluD, ALV91315.1, der, ALV92129.1, cmk, obgE, ftsY, engB, gmk -> Mixed, incl. Protein targeting to ER, and rRNA pseudouridine synthesis
